Protein lipoylation via endogenous pathway in Methylocystis heyeri

Class: Protein modification. Proteins placed by automatic annotation (unreviewed entries).

Sub-pathway: protein N(6)-(lipoyl)lysine from octanoyl-[acyl-carrier-protein]
Step 1 of 2: lipoyl(octanoyl) transferase (EC 2.3.1.181). Genes: lipB (H2LOC_015295, A0A6B8KGU6)
  octanoyl-[ACP] + L-lysyl-[protein] = N(6)-octanoyl-L-lysyl-[protein] + holo-[ACP] + H(+) [RHEA:17665]
Step 2 of 2: lipoyl synthase (EC 2.8.1.8). Genes: lipA (H2LOC_004210, A0A6B8KES5)
  [[Fe-S] cluster scaffold protein carrying a second [4Fe-4S](2+) cluster] + N(6)-octanoyl-L-lysyl-[protein] + 2 oxidized [2Fe-2S]-[ferredoxin] + 2 S-adenosyl-L-methionine + 4 H(+) = [[Fe-S] cluster scaffold protein] + N(6)-[(R)-dihydrolipoyl]-L-lysyl-[protein] + 4 Fe(3+) + 2 hydrogen sulfide + 2 5'-deoxyadenosine + 2 L-methionine + 2 reduced [2Fe-2S]-[ferredoxin] [RHEA:16585]
